guanosine deoxyribonucleotides de novo biosynthesis I

Organism: Zea mays CML322
Source: MaizeGDB_E2P2_CML322 E2P2 pathway table (computationally predicted pathway/genome database)

Reactions in order:
1. GDP + a reduced thioredoxin => dGDP + an oxidized thioredoxin + H2O (EC 1.17.4.1; GDPREDUCT-RXN)
   enzyme: ribonucleoside-diphosphate reductase, encoded by Zm00025ab080620, Zm00025ab283290, Zm00025ab291750, Zm00025ab389560, Zm00025ab394270
2. ATP + dGDP => ADP + dGTP (EC 2.7.4.6; DGDPKIN-RXN)
   enzyme: nucleoside-diphosphate kinase, encoded by Zm00025ab024680, Zm00025ab093910, Zm00025ab189710, Zm00025ab259480, Zm00025ab308880, Zm00025ab358240, Zm00025ab425970, Zm00025ab426140

Genes (13): Zm00025ab080620, Zm00025ab283290, Zm00025ab291750, Zm00025ab389560, Zm00025ab394270, Zm00025ab024680, Zm00025ab093910, Zm00025ab189710, Zm00025ab259480, Zm00025ab308880, Zm00025ab358240, Zm00025ab425970, Zm00025ab426140

Identifier: PWY-7226
Pathway class: Guanosine Deoxyribonucleotide De Novo Biosynthesis
Linked pathways: GDP -> guanosine ribonucleotides de novo biosynthesis
Evidence in the reference record: experimental

Summary (from the reference record of this pathway):
Once the ribonucleoside GDP is formed (see guanosine ribonucleotides de novo biosynthesis), it can be reduced to the deoxy form dGDP by the enzyme ribonucleoside diphosphate reductase. This enzyme can only accept ribonucleoside diphosphates, and are inacative with the mono- or triphosphate forms. dGDP is phosphorylated to the DNA precursor dGTP by the broad-substrate range nucleoside diphosphate kinase. This pathway is universal, and is found in archaea, bacteria, plants, fungi and animals.
